Pathway: Mismatch repair - Imperialibacter sp. tig00000051
KEGG pathway imp03430
Organism: Imperialibacter sp. tig00000051 (Prokaryotes > Bacteria > Bacteroidota > Imperialibacter)
The steps and any description are KEGG's general ones. This genome's genes are matched to them by orthology.
Only part of this genome's gene assignments is listed here.
Class: Genetic Information Processing > Replication and repair

DNA mismatch repair (MMR) is a highly conserved biological pathway that plays a key role in maintaining genomic stability. MMR corrects DNA mismatches generated during DNA replication, thereby preventing mutations from becoming permanent in dividing cells. MMR also suppresses homologous recombination and was recently shown to play a role in DNA damage signaling. Defects in MMR are associated with genome-wide instability, predisposition to certain types of cancer including HNPCC, resistance to certain chemotherapeutic agents, and abnormalities in meiosis and sterility in mammalian systems. The Escherichia coli MMR pathway has been extensively studied and is well characterized. In E. coli, the mismatch-activated MutS-MutL-ATP complex licenses MutH to incise the nearest unmethylated GATC sequence. UvrD and an exonuclease generate a gap. This gap is filled by pol III and DNA ligase. The GATC sites are then methylated by Dam. Several human MMR proteins have been identified based on their homology to E. coli MMR proteins. These include human homologs of MutS and MutL. Although E. coli MutS and MutL proteins are homodimers, human MutS and MutL homologs are heterodimers. The role of hemimethylated dGATC sites as a signal for strand discrimination is not conserved from E. coli to human. Human MMR is presumed to be nick-directed in vivo, and is thought to discriminate daughter and template strands using a strand-specific nick.

## Genes
  ligA (ACMVP2_25330): DNA ligase (NAD+) [K01972; EC 6.5.1.2]
  dnaN (ACMVP2_03545): DNA polymerase III subunit beta [K02338; EC 2.7.7.7]
  ACMVP2_09050: ATP-binding protein [K02341; EC 2.7.7.7]
  dnaX (ACMVP2_07830): DNA polymerase III subunit gamma/tau [K02343; EC 2.7.7.7]
  mutS (ACMVP2_09890): DNA mismatch repair protein MutS [K03555]
  mutL (ACMVP2_08655): DNA mismatch repair protein MutL [K03572]
  xseA (ACMVP2_25340): exodeoxyribonuclease VII large subunit [K03601; EC 3.1.11.6]
  xseB (ACMVP2_25335): exodeoxyribonuclease VII small subunit [K03602; EC 3.1.11.6]
  ACMVP2_03510: ATP-dependent helicase [K03657; EC 5.6.2.4]
  recJ (ACMVP2_10185): single-stranded-DNA-specific exonuclease [K07462; EC 3.1.-.-]
